Dimethylallyl diphosphate biosynthesis in Noviluteimonas gilva

Class: Isoprenoid biosynthesis. Proteins placed by automatic annotation (unreviewed entries).

Sub-pathway: dimethylallyl diphosphate from (2E)-4-hydroxy-3-methylbutenyl diphosphate
Step 1 of 1: 4-hydroxy-3-methylbut-2-enyl diphosphate reductase (EC 1.17.7.4). Genes: ispH (GN331_13215, A0A7C9LIW1)
  dimethylallyl diphosphate + 2 oxidized [2Fe-2S]-[ferredoxin] + H2O = (2E)-4-hydroxy-3-methylbut-2-enyl diphosphate + 2 reduced [2Fe-2S]-[ferredoxin] + 2 H(+) [RHEA:24825]
  isopentenyl diphosphate + 2 oxidized [2Fe-2S]-[ferredoxin] + H2O = (2E)-4-hydroxy-3-methylbut-2-enyl diphosphate + 2 reduced [2Fe-2S]-[ferredoxin] + 2 H(+) [RHEA:24488]
